Organism: Panicum hallii
Source: MapMan bin assignment (PLAZA 5.0)

Molybdopterin sulfurase (1):
Pahal.4G049900

MapMan bin: Coenzyme metabolism > molybdenum cofactor biosynthesis > modification
Identifier: 7.1.4
Parent bin: Coenzyme metabolism > molybdenum cofactor biosynthesis
Child terms with annotated genes: Coenzyme metabolism > molybdenum cofactor biosynthesis > modification > molybdopterin sulfurase (ABA3) (1)
